# RNA processing > mRNA silencing > miRNA pathway > DCL1-HYL1 miRNA biogenesis complex > component SERRATE

Organism: Marchantia polymorpha
Source: MapMan bin assignment (PLAZA 5.0)

Genes assigned to this bin (1):
- Mapoly0065s0067

Identifier: 16.9.2.1.3
Parent bin: RNA processing > mRNA silencing > miRNA pathway > DCL1-HYL1 miRNA biogenesis complex
